A KEGG organism pathway
Organism: Pirellula sp. SH-Sr6A (Prokaryotes > Bacteria > Planctomycetota > Pirellula)
The steps and any description are KEGG's general ones. This genome's genes are matched to them by orthology.

Reaction sequence 1 (genes listed for only part of it):
1. Tetrahydrofolate <=> 5,10-Methylenetetrahydrofolate. 5,10-Methylenetetrahydrofolate + Glycine + H2O <=> Tetrahydrofolate + L-Serine (R00945, EC 2.1.2.1). Catalysed by glycine hydroxymethyltransferase: glyA (VN12_00035).
2. 5,10-Methylenetetrahydrofolate <=> 5,10-Methenyltetrahydrofolate. 5,10-Methylenetetrahydrofolate + NADP+ <=> 5,10-Methenyltetrahydrofolate + NADPH (R01220, EC 1.5.1.5). Catalysed by methylenetetrahydrofolate/methylenetetrahydromethanopterin dehydrogenase (NADP+): mtdA (VN12_15785); methylenetetrahydrofolate dehydrogenase (NADP+) / methenyltetrahydrofolate cyclohydrolase: folD (VN12_21640).
3. 5,10-Methenyltetrahydrofolate <=> 10-Formyltetrahydrofolate. 5,10-Methenyltetrahydrofolate + H2O <=> 10-Formyltetrahydrofolate + H+ (R01655, EC 3.5.4.9). Catalysed by methylenetetrahydrofolate dehydrogenase (NADP+) / methenyltetrahydrofolate cyclohydrolase: folD.
4. 10-Formyltetrahydrofolate <=> Tetrahydrofolate. Reaction R00943. No gene is listed for this step.

Reaction sequence 2 (genes listed for only part of it):
1. L-Methionine => S-Adenosyl-L-methionine. Orthophosphate + Diphosphate + S-Adenosyl-L-methionine <=> ATP + L-Methionine + H2O (R00177, EC 2.5.1.6). Catalysed by S-adenosylmethionine synthetase: metK (VN12_03120).
2. S-Adenosyl-L-methionine => S-Adenosyl-L-homocysteine. Reaction R04858. No gene is listed for this step.
3. S-Adenosyl-L-homocysteine => L-Homocysteine. S-Adenosyl-L-homocysteine + H2O <=> Adenosine + L-Homocysteine (R00192, EC 3.13.2.1). Catalysed by adenosylhomocysteinase: ahcY (VN12_03740).
4. L-Serine + L-Homocysteine => L-Cystathionine. Reaction R01290. No gene is listed for this step.

Further reactions:
  L-Cystathionine => L-Cysteine. L-Cystathionine + H2O <=> L-Cysteine + Ammonia + 2-Oxobutanoate (R01001, EC 4.4.1.1). Catalysed by cystathionine gamma-lyase: metC_2 (VN12_17070).
  5-Methyltetrahydrofolate <=> Tetrahydrofolate. 5-Methyltetrahydrofolate + L-Homocysteine <=> Tetrahydrofolate + L-Methionine (R00946, EC 2.1.1.13). Catalysed by 5-methyltetrahydrofolate--homocysteine methyltransferase: metH (VN12_00740).
  Tetrahydrofolate <=> 5,10-Methylenetetrahydrofolate. [Protein]-S8-aminomethyldihydrolipoyllysine + Tetrahydrofolate <=> Dihydrolipoylprotein + 5,10-Methylenetetrahydrofolate + Ammonia (R04125, EC 2.1.2.10). Catalysed by glycine cleavage system T protein (aminomethyltransferase): gcvT (VN12_04630).
  5,10-Methylenetetrahydrofolate <=> Dihydrofolate. dUMP + 5,10-Methylenetetrahydrofolate <=> Dihydrofolate + dTMP (R02101, EC 2.1.1.45). Catalysed by thymidylate synthase: thyA (VN12_20125).
  Dihydrofolate <=> Tetrahydrofolate. Tetrahydrofolate + NAD+ <=> Dihydrofolate + NADH + H+ (R00936, EC 1.5.1.3). Catalysed by dihydrofolate reductase: dfrA (VN12_10465).
  Dihydrofolate <=> Tetrahydrofolate. Tetrahydrofolate + NADP+ <=> Dihydrofolate + NADPH + H+ (R00939, EC 1.5.1.3). Catalysed by dihydrofolate reductase: dfrA.
  5,10-Methylenetetrahydrofolate <=> Tetrahydrofolate. 5,10-Methylenetetrahydrofolate + dUMP + NADPH + H+ <=> Tetrahydrofolate + dTMP + NADP+ (R06613, EC 2.1.1.148). Catalysed by thymidylate synthase (FAD): thyX (VN12_19670).
  5,10-Methylenetetrahydrofolate => 5-Methyltetrahydrofolate. 5-Methyltetrahydrofolate + NAD+ <=> 5,10-Methylenetetrahydrofolate + NADH + H+ (R07168, EC 1.5.1.54). Catalysed by methylenetetrahydrofolate reductase (NADH): metF (VN12_22560).
  5,10-Methenyltetrahydrofolate => Folinic acid. Folinic acid <=> 5,10-Methenyltetrahydrofolate + H2O (R02300, EC 2.1.2.10). Catalysed by glycine cleavage system T protein (aminomethyltransferase): gcvT.
  Folinic acid => 5,10-Methenyltetrahydrofolate. ATP + Folinic acid + H+ <=> ADP + Orthophosphate + 5,10-Methenyltetrahydrofolate (R02301, EC 6.3.3.2). Catalysed by 5-formyltetrahydrofolate cyclo-ligase: VN12_17780.
  5,10-Methenyltetrahydrofolate => Tetrahydrofolate. 5'-Phosphoribosylglycinamide + 5,10-Methenyltetrahydrofolate + H2O <=> 5'-Phosphoribosyl-N-formylglycinamide + Tetrahydrofolate (R04326, EC 2.1.2.2). Catalysed by phosphoribosylglycinamide formyltransferase 1: purN (VN12_03345).
  10-Formyltetrahydrofolate => Tetrahydrofolate. 10-Formyltetrahydrofolate + H2O <=> Formate + Tetrahydrofolate (R00944, EC 3.5.1.10). Catalysed by formyltetrahydrofolate deformylase: purU (VN12_21810).
  10-Formyltetrahydrofolate <=> Tetrahydrofolate. 10-Formyltetrahydrofolate + 5'-Phosphoribosylglycinamide <=> Tetrahydrofolate + 5'-Phosphoribosyl-N-formylglycinamide (R04325, EC 2.1.2.2). Catalysed by phosphoribosylglycinamide formyltransferase 1: purN.
  10-Formyltetrahydrofolate <=> Tetrahydrofolate. 10-Formyltetrahydrofolate + 1-(5'-Phosphoribosyl)-5-amino-4-imidazolecarboxamide <=> Tetrahydrofolate + 1-(5'-Phosphoribosyl)-5-formamido-4-imidazolecarboxamide (R04560, EC 2.1.2.3). Catalysed by phosphoribosylaminoimidazolecarboxamide formyltransferase / IMP cyclohydrolase: purH (VN12_11415).
  Folate => Tetrahydrofolate. Tetrahydrofolate + 2 NAD+ <=> Folate + 2 NADH + 2 H+ (R00937, EC 1.5.1.3). Catalysed by dihydrofolate reductase: dfrA.
  Folate => Tetrahydrofolate. Tetrahydrofolate + 2 NADP+ <=> Folate + 2 NADPH + 2 H+ (R00940, EC 1.5.1.3). Catalysed by dihydrofolate reductase: dfrA.
  Folate <=> Dihydrofolate. Dihydrofolate + NAD+ <=> Folate + NADH + H+ (R02235, EC 1.5.1.3). Catalysed by dihydrofolate reductase: dfrA.
  Folate <=> Dihydrofolate. Dihydrofolate + NADP+ <=> Folate + NADPH + H+ (R02236, EC 1.5.1.3). Catalysed by dihydrofolate reductase: dfrA.

Other genes on the map:
  gcvP (VN12_12530): Glycine dehydrogenase (decarboxylating) [K00281; EC 1.4.4.2]
  lpdA (VN12_08960): Dihydrolipoyl dehydrogenase [K00382; EC 1.8.1.4]
  lpd (VN12_09535): Dihydrolipoyl dehydrogenase [K00382; EC 1.8.1.4]
  gcvH_1 (VN12_04625): Glycine cleavage system H protein [K02437]
  gcvH_2 (VN12_17110): Glycine cleavage system H protein [K02437]

The pathway described above: One carbon pool by folate - Pirellula sp. SH-Sr6A
KEGG pathway pir00670
Class: Metabolism > Metabolism of cofactors and vitamins

Modules complete in this genome:
  Glycine cleavage system (M00621)
